DNA replication in Kozakia baliensis

Class: Genetic information processing. Proteins placed by automatic annotation (unreviewed entries).

Member: ribonucleoside-diphosphate reductase (EC 1.17.4.1). Genes: A0U89_04425 (A0A1D8US58), A0U89_04415 (A0A1D8UWR4)
  a 2'-deoxyribonucleoside 5'-diphosphate + [thioredoxin]-disulfide + H2O = a ribonucleoside 5'-diphosphate + [thioredoxin]-dithiol [RHEA:23252]
